# Phenylalanine, tyrosine and tryptophan biosynthesis - Novipirellula sp. SH528
KEGG pathway novi00400
Organism: Novipirellula sp. SH528 (Prokaryotes > Bacteria > Planctomycetota > Novipirellula)
Projected from a reference pathway through KEGG orthologs, so not all of it need apply to this organism.
Only part of this genome's gene assignments is listed here.
Class: Metabolism > Amino acid metabolism

## Reactions
* Phenylpyruvate <=> L-Phenylalanine. L-Phenylalanine + 2-Oxoglutarate <=> Phenylpyruvate + L-Glutamate (R00694, EC 2.6.1.9). Catalysed by histidinol-phosphate aminotransferase: hisC (SH528x_006777).
* 3-(4-Hydroxyphenyl)pyruvate <=> L-Tyrosine. L-Tyrosine + 2-Oxoglutarate <=> 3-(4-Hydroxyphenyl)pyruvate + L-Glutamate (R00734, EC 2.6.1.9). Catalysed by histidinol-phosphate aminotransferase: hisC.
